Organism: Paenibacillus cremeus. Proteins placed by automatic annotation (unreviewed entries).

Other members. Genes: lspA (FPZ49_30625, A0A559JZX1), lspA (FPZ49_12630, A0A559KBU9)

Pathway: lipoprotein biosynthesis (signal peptide cleavage) (protein modification) in Paenibacillus cremeus.
